Glycolysis/gluconeogenesis in Virgibacillus senegalensis SK 1
Subsystem of AGORA2 Virgibacillus senegalensis SK 1, a genome-scale metabolic model of Virgibacillus senegalensis SK 1, version 2.01. It holds 30 reactions and 35 genes.

- Water + Salicin 6-phosphate -> 2-(Hydroxymethyl)phenol + D-Glucose 6-phosphate in the cytosol. 6-phospho-beta-glucosidase (EC 3.2.1.86), encoded by BN1067_RS05505 or BN1067_RS07755 or BN1067_RS10520.
- D-Glucose 6-phosphate <-> beta-D-glucose 6-phosphate in the cytosol. alpha-D-Glucose 6-phosphate ketol-isomerase (EC 5.3.1.9), encoded by BN1067_RS10445.
- beta-D-glucose 6-phosphate <-> D-Fructose 6-phosphate in the cytosol. beta-D-Glucose 6-phosphate ketol-isomerase (EC 5.3.1.9), encoded by BN1067_RS10445.
- ATP + D-Fructose 6-phosphate -> ADP + D-Fructose 1,6-bisphosphate + proton in the cytosol. Phosphofructokinase (EC 2.7.1.11), encoded by BN1067_RS11165.
- D-Fructose 1,6-bisphosphate <-> Dihydroxyacetone phosphate + Glyceraldehyde 3-phosphate in the cytosol. Fructose-Bisphosphate Aldolase (EC 4.1.2.13), encoded by BN1067_RS06470 or BN1067_RS16990.
- Dihydroxyacetone phosphate <-> Glyceraldehyde 3-phosphate in the cytosol. Triose-Phosphate Isomerase (EC 5.3.1.1), encoded by BN1067_RS09805.
- Glyceraldehyde 3-phosphate + Nicotinamide adenine dinucleotide + hydrogenphosphate <-> 3-Phospho-D-glyceroyl phosphate + proton + Nicotinamide adenine dinucleotide - reduced in the cytosol. Glyceraldehyde-3-Phosphate Dehydrogenase (EC 1.2.1.12, 1.2.1.59), encoded by BN1067_RS11240 or BN1067_RS09795.
- 3-Phospho-D-glyceroyl phosphate + Water -> 3-Phospho-D-glycerate + proton + hydrogenphosphate in the cytosol. Acylphosphatase (EC 3.6.1.7), encoded by BN1067_RS14095.
- 3-Phospho-D-glycerate + ATP <-> 3-Phospho-D-glyceroyl phosphate + ADP in the cytosol. Phosphoglycerate Kinase (EC 2.7.2.3), encoded by BN1067_RS09800.
- D-Glycerate 2-phosphate <-> 3-Phospho-D-glycerate in the cytosol. Phosphoglycerate Mutase (EC 5.4.2.1, 5.4.2.11, 5.4.2.12), encoded by BN1067_RS09810.
- D-Fructose 1,6-bisphosphate + Water -> D-Fructose 6-phosphate + hydrogenphosphate in the cytosol. Fructose-Bisphosphatase (EC 3.1.3.11), encoded by BN1067_RS05180.
- D-Glucose 6-phosphate <-> D-Fructose 6-phosphate in the cytosol. Glucose-6-Phosphate Isomerase (EC 5.3.1.9), encoded by BN1067_RS10445.
- beta D-Glucose 1-phosphate <-> beta-D-glucose 6-phosphate in the cytosol. phosphoglucomutase (EC 5.4.2.2), encoded by BN1067_RS03955.
- Water + Salicin 6-phosphate -> 2-(Hydroxymethyl)phenol + beta-D-glucose 6-phosphate in the cytosol. Salicin 6 phosphate glucohydrolase (EC 3.2.1.86), encoded by BN1067_RS10520 or BN1067_RS05505 or BN1067_RS07755.
- Arbutin 6-phosphate + Water -> D-Glucose 6-phosphate + Hydroquinone in the cytosol. Arbutin 6-phosphate glucohydrolase (EC 3.2.1.86), encoded by BN1067_RS05505 or BN1067_RS07755 or BN1067_RS10520.
- Arbutin 6-phosphate + Water -> beta-D-glucose 6-phosphate + Hydroquinone in the cytosol. Arbutin 6-phosphate glucohydrolase (EC 3.2.1.86), encoded by BN1067_RS07755 or BN1067_RS05505 or BN1067_RS10520.
- Ethanol + Nicotinamide adenine dinucleotide <-> Acetaldehyde + proton + Nicotinamide adenine dinucleotide - reduced in the cytosol. alcohol dehydrogenase (ethanol) (EC 1.1.1.1, 1.1.1.71), encoded by BN1067_RS00650 or BN1067_RS16185.
- Acetaldehyde + Water + Nicotinamide adenine dinucleotide -> Acetate + 2 proton + Nicotinamide adenine dinucleotide - reduced in the cytosol. Aldehyde Dehydrogenase (Acetaldehyde, NAD) (EC 1.2.1.3, 1.2.1.5), encoded by BN1067_RS08870 or BN1067_RS01045 or BN1067_RS18060.
- Acetate + ATP + Coenzyme A -> Acetyl-CoA + AMP + Diphosphate in the cytosol. Acetyl Coenzyme A Synthetase (EC 6.2.1.1), encoded by BN1067_RS04415 or BN1067_RS09660 or BN1067_RS14390.
- S-Acetyldihydrolipoamide + Coenzyme A <-> Acetyl-CoA + dihydrolipoamide in the cytosol. pyruvate dehydrogenase (dihydrolipoamide) reversible (EC 2.3.1.12), encoded by BN1067_RS15935.
- dihydrolipoamide + Nicotinamide adenine dinucleotide -> proton + lipoamide + Nicotinamide adenine dinucleotide - reduced in the cytosol. pyruvate dehydrogenase (dihydrolipoamide dehydrogenase) (EC 1.8.1.4), encoded by BN1067_RS12945 or BN1067_RS15930.
- D-Glyceraldehyde + Water + Nicotinamide adenine dinucleotide -> D-glycerate + 2 proton + Nicotinamide adenine dinucleotide - reduced in the cytosol. aldehyde dehydrogenase D glyceraldehyde NAD, encoded by BN1067_RS18060 or BN1067_RS08870 or BN1067_RS01045.
- 6-Phospho-beta-D-glucosyl-(1,4)-D-glucose + Water -> D-Glucose 6-phosphate + D-glucose in the cytosol. 6-phospho-beta-glucosidase (EC 3.2.1.86), encoded by BN1067_RS10520 or BN1067_RS05505 or BN1067_RS07755.
- beta D-glucose <-> D-glucose in the cytosol. aldose 1-epimerase (glucose), reversible (EC 5.1.3.3), encoded by BN1067_RS05785.
- ATP + D-glucose -> ADP + D-Glucose 6-phosphate + proton in the cytosol. Hexokinase (D-Glucose:ATP) (EC 2.7.1.1, 2.7.1.2), encoded by BN1067_RS12550 or BN1067_RS07695 or BN1067_RS04785.
- D-Glycerate 2-phosphate <-> Water + Phosphoenolpyruvate in the cytosol. Enolase (EC 4.2.1.11), encoded by BN1067_RS09815.
- ADP + proton + Phosphoenolpyruvate -> ATP + Pyruvate in the cytosol. Pyruvate Kinase (EC 2.7.1.40), encoded by BN1067_RS11170.
- ATP + D-Fructose 1-phosphate -> ADP + D-Fructose 1,6-bisphosphate + proton in the cytosol. fructose-1-phosphate kinase (EC 2.7.1.56), encoded by (BN1067_RS16825 or BN1067_RS09845) and (BN1067_RS07310 or BN1067_RS16825).
- ATP + beta D-glucose -> ADP + beta-D-glucose 6-phosphate + proton in the cytosol. ATPD-glucose 6-phosphotransferase (EC 2.7.1.1), encoded by BN1067_RS07695 or BN1067_RS12550 or BN1067_RS04785.
- ATP + D-Tagatose 6-phosphate -> ADP + proton + D-Tagatose 1,6-biphosphate in the cytosol. Phosphofructokinase (EC 2.7.1.11), encoded by ((BN1067_RS16825 or BN1067_RS09845) and (BN1067_RS07310 or BN1067_RS16825)) or BN1067_RS11165.